Pentose phosphate pathway in Trifolium medium

Class: Carbohydrate degradation. Proteins placed by automatic annotation (unreviewed entries).

Sub-pathway: D-ribose 5-phosphate from D-ribulose 5-phosphate (non-oxidative stage)
Step 1 of 1: ribose-5-phosphate isomerase (EC 5.3.1.6). Genes: A0A392PT29, A0A392TFY3, A0A392VJQ2
  aldehydo-D-ribose 5-phosphate = D-ribulose 5-phosphate [RHEA:14657]

Sub-pathway: D-ribulose 5-phosphate from D-glucose 6-phosphate (oxidative stage)
Step 1 of 3: glucose-6-phosphate dehydrogenase (NADP(+)) (EC 1.1.1.49); glucose-6-phosphate dehydrogenase [NAD(P)(+)] (EC 1.1.1.363). Genes: A2U01_0001645 (A0A392M0V6), A2U01_0004952 (A0A392MA25), A2U01_0009312 (A0A392MMU8)
  D-glucose 6-phosphate + NADP(+) = 6-phospho-D-glucono-1,5-lactone + NADPH + H(+) [RHEA:15841]
Step 3 of 3: phosphogluconate dehydrogenase (NADP(+)-dependent, decarboxylating) (EC 1.1.1.44). Genes: A2U01_0007380 (A0A392MG99)
  6-phospho-D-gluconate + NADP(+) = D-ribulose 5-phosphate + CO2 + NADPH [RHEA:10116]

Not placed at a step:
Other members. Genes: A0A392NUZ8, A0A392QJ78, A0A392R4V1, A0A392R6G0, A0A392RIW8, A0A392S357, A0A392VYG5
